Gut microbiome atlas model msp_0507: Pentose and glucuronate interconversions
Organism: unclassified Lachnospiraceae (metagenomic species pangenome msp_0507)
19 reactions.
The model file names no subsystems; reactions are grouped by the subsystem or pathway that their identifiers have in BiGG, VMH, KEGG or MetaCyc, so a group may be only a fragment of its pathway.

1. UDPglucose:NAD+ oxidoreductase, EC 1.1.1.22
   H2O + 2 NAD + UDP-glucose => 2 NADH + 3 H+ + UDPglucuronate  (cytosol)

2. D-xylose:NADP+ 1-oxidoreductase, EC 1.1.1.179
   NADP + Xylose <=> NADPH + H+ + D-Xylonolactone  (cytosol)

3. D-Xylose ketol-isomerase, EC 5.3.1.5
   Xylose <=> D-Lyxulose  (cytosol)

4. ATP:D-xylulose 5-phosphotransferase, EC 2.7.1.17
   ATP + D-Lyxulose => ADP + D-Xylulose5-phosphate  (cytosol)

5. L-ribulose-5-phosphate 4-epimerase, EC 5.1.3.4
   L-ribulose-5-phosphate <=> D-Xylulose5-phosphate  (cytosol)

6. D-Altronate hydro-lyase, EC 4.2.1.7
   D-Altronate => H2O + 2-keto-3-deoxygluconate  (cytosol)

7. L-Arabinose ketol-isomerase, EC 5.3.1.4
   L-Arabinose <=> L-Ribulose  (cytosol)

8. ATP:L-xylulose 5-phosphotransferase, EC 2.7.1.53
   ATP + L-Lyxulose => ADP + L-Xylulose 5-phosphate  (cytosol)

9. D-Mannonate:NAD+ 5-oxidoreductase, EC 1.1.1.57
   NAD + D-Mannonate <=> NADH + H+ + D-Fructuronate  (cytosol)

10. D-Glucuronate ketol-isomerase, EC 5.3.1.12
   Glucuronate <=> D-Fructuronate  (cytosol)

11. D-Altronate:NAD+ 3-oxidoreductase, EC 1.1.1.58
   NAD + D-Altronate <=> NADH + H+ + D-Tagaturonate  (cytosol)

12. D-Galacturonate ketol-isomerase, EC 5.3.1.12
   D-Galacturonate <=> D-Tagaturonate  (cytosol)

13. 4-(4-Deoxy-alpha-D-gluc-4-enuronosyl)-D-galacturonate lyase, EC 4.2.2.6
   4-(4-Deoxy-alpha-D-gluc-4-enuronosyl)-D-galacturonate => 2 5-Dehydro-4-deoxy-D-glucuronate  (cytosol)

14. 5-Dehydro-4-deoxy-D-glucuronate ketol-isomerase, EC 5.3.1.17
   5-Dehydro-4-deoxy-D-glucuronate <=> 2,5-Diketo-3-deoxy-D-gluconate  (cytosol)

15. 2-Dehydro-3-deoxy-D-gluconate:NAD+ 5-oxidoreductase, EC 1.1.1.125, 1.1.1.127
   NADH + H+ + 2,5-Diketo-3-deoxy-D-gluconate => NAD + 2-keto-3-deoxygluconate  (cytosol)

16. D-mannonate hydro-lyase, EC 4.2.1.8
   D-Mannonate => H2O + 2-keto-3-deoxygluconate  (cytosol)

17. ATP:3-dehydro-L-gulonate 6-phosphotransferase, EC 2.7.1.53
   ATP + 3-Dehydro-L-gulonate => ADP + 3-keto-L-gulonate-6-phosphate  (cytosol)

18. rxn05122, EC 3.2.1.67
   H2O + Digalacturonate => 2 D-Galacturonate  (cytosol)

19. beta-D-Glucuronoside glucuronosohydrolase, EC 3.2.1.31
   H2O + Glucuronide => Alcohol + Glucuronate  (cytosol)